EMBL GEMs Leptospira weilii serovar Topaz str LT2116: Fructose and mannose metabolism
Organism: Leptospira weilii serovar Topaz str LT2116
3 reactions and 3 genes.
The model file names no subsystems; reactions are grouped by the subsystem or pathway that their identifiers have in BiGG, VMH, KEGG or MetaCyc, so a group may be only a fragment of its pathway.

- D-Fructose 1-phosphate <=> Dihydroxyacetone phosphate + D-Glyceraldehyde in the cytosol. D Fructose 1 phosphate D glyceraldehyde 3 phosphate lyase (EC 4.1.2.13), no gene assigned.
- GTP + H+ + D-Mannose 1-phosphate => GDP-D-mannose + Diphosphate in the cytosol. Mannose 1 phosphate guanylyltransferase (EC 2.7.7.13), encoded by WP_004505360.1 or WP_036094063.1.
- NAD+ + D-Sorbitol => D-Fructose + H+ + NADH in the cytosol. D sorbitol dehydrogenase  D fructose producing (EC 1.1.1.15), encoded by WP_004506739.1.

Genes: WP_004505360.1, WP_036094063.1, WP_004506739.1